Organism: Isosphaera pallida ATCC 43644, genome GCF_000186345.1 (Planctomycetota); 7 of 8 orthologous groups of one pathway present.

- UbiE, Ubiquinone/menaquinone biosynthesis C-methylase UbiE/MenG (COG2226): ISOP_RS00960 (WP_013563059.1, 294 aa), ISOP_RS01710 (WP_013563201.1, 263 aa), ISOP_RS02525 (WP_013563358.1, 284 aa), ISOP_RS03175 (WP_013563475.1, 368 aa), ISOP_RS03610 (WP_013563560.1, 314 aa), ISOP_RS06285 (WP_013564059.1, 239 aa), ISOP_RS11815 (WP_013565063.1, 285 aa), ISOP_RS13775 (WP_013565436.1, 331 aa), ISOP_RS16630 (WP_013565970.1, 221 aa), ISOP_RS16640 (WP_044255685.1, 225 aa), ISOP_RS16900 (WP_013566024.1, 316 aa), ISOP_RS20615 (WP_013564035.1, 238 aa), ISOP_RS20675 (WP_013564211.1, 336 aa), ISOP_RS20780 (WP_013564449.1, 288 aa), ISOP_RS20985 (WP_052298821.1, 224 aa), ISOP_RS21265 (WP_013565792.1, 294 aa), ISOP_RS22860 (WP_210399599.1, 526 aa)
- CypX, Cytochrome P450 (COG2124; EC 1.14.14.46): ISOP_RS08650 (WP_168155879.1, 480 aa)
  a C2-C8-saturated long-chain fatty acyl-[ACP] + 2 reduced [flavodoxin] + 3 O2 = 6-carboxyhexanoyl-[ACP] + a fatty aldehyde + 2 oxidized [flavodoxin] + 3 H2O + 3 H(+)
- BioF, 7-keto-8-aminopelargonate synthetase (COG0156; EC 2.3.1.47): ISOP_RS05985 (WP_013564002.1, 402 aa), ISOP_RS06120 (WP_013564028.1, 404 aa)
  6-carboxyhexanoyl-[ACP] + L-alanine + H(+) = (8S)-8-amino-7-oxononanoate + holo-[ACP] + CO2
- BioA, Adenosylmethionine-8-amino-7-oxononanoate aminotransferase (COG0161; EC 2.6.1.62): ISOP_RS04635 (WP_013563752.1, 475 aa)
  (8S)-8-amino-7-oxononanoate + S-adenosyl-L-methionine = S-adenosyl-4-methylsulfanyl-2-oxobutanoate + (7R,8S)-7,8-diammoniononanoate
- BioD, Dethiobiotin synthetase (COG0132; EC 6.3.3.3): ISOP_RS04640 (WP_085939865.1, 252 aa)
  (7R,8S)-7,8-diammoniononanoate + CO2 + ATP = (4R,5S)-dethiobiotin + ADP + phosphate + 3 H(+)
- BioB, Biotin synthase (COG0502; EC 2.8.1.6): ISOP_RS05995 (WP_013564004.1, 347 aa)
  (4R,5S)-dethiobiotin + (sulfur carrier)-SH + 2 reduced [2Fe-2S]-[ferredoxin] + 2 S-adenosyl-L-methionine = (sulfur carrier)-H + biotin + 2 5'-deoxyadenosine + 2 L-methionine + 2 oxidized [2Fe-2S]-[ferredoxin]
- BirA2, Biotin-protein ligase (COG0340; EC 6.3.4.15): ISOP_RS08950 (WP_013564541.1, 286 aa), ISOP_RS14875 (WP_013565639.1, 322 aa)
  biotin + L-lysyl-[protein] + ATP = N(6)-biotinyl-L-lysyl-[protein] + AMP + diphosphate + H(+)
Not found in this genome: BioW (COG1424)

Pathway or system: Biotin biosynthesis.
